AGORA2 Lachnospiraceae nov ERR1022480: Alanine and aspartate metabolism
Organism: Lachnospiraceae nov ERR1022480
6 reactions and 9 genes.
Reactions are grouped by the subsystem they have in other AGORA2 strains.

- L-alanine <-> D-alanine in the cytoplasm. Alanine Racemase (EC 5.1.1.1), encoded by ERR1022480.contigs.RAST.CDS.1000.
- 2 D-alanine + ATP -> ADP + D-Alanyl-D-alanine + H+ + phosphate in the cytoplasm. D-alanine--D-alanine ligase (EC 6.3.2.4), no gene assigned.
- L-aspartate + ATP + L-citrulline -> AMP + N(omega)-(L-Arginino)succinate + H+ + Diphosphate in the cytoplasm. Argininosuccinate Synthase (EC 6.3.4.5), encoded by ERR1022480.contigs.RAST.CDS.2211.
- N(omega)-(L-Arginino)succinate <-> L-arginine + Fumarate in the cytoplasm. Argininosuccinate Lyase (EC 4.3.2.1), encoded by ERR1022480.contigs.RAST.CDS.2200.
- L-aspartate -> Fumarate + Ammonium in the cytoplasm. L-aspartase (EC 4.3.1.1), encoded by ERR1022480.contigs.RAST.CDS.2947.
- 2-Oxoglutarate + L-aspartate <-> L-glutamate + Oxaloacetate in the cytoplasm. Aspartate Transaminase (EC 2.6.1.1), encoded by ERR1022480.contigs.RAST.CDS.194 or ERR1022480.contigs.RAST.CDS.1561 or ERR1022480.contigs.RAST.CDS.1947 or ERR1022480.contigs.RAST.CDS.1264 or ERR1022480.contigs.RAST.CDS.2880.